Organism: Candidatus Amoebophilus asiaticus 5a2, genome GCF_000020565.1 (Bacteroidota); 11 of 11 orthologous groups of one pathway present.

- MurA, UDP-N-acetylglucosamine enolpyruvyl transferase (COG0766; EC 2.5.1.7): AASI_RS00180 (WP_012472264.1, 442 aa)
- MurB, UDP-N-acetylmuramate dehydrogenase (COG0812; 1.3.1.98): AASI_RS06850 (WP_012473390.1, 339 aa)
- MurC, UDP-N-acetylmuramate-alanine ligase (COG0773; EC 6.3.2.8): AASI_RS05640 (WP_012473204.1, 467 aa), AASI_RS07130 (WP_044282902.1, 309 aa)
- MurD, UDP-N-acetylmuramoylalanine-D-glutamate ligase (COG0771; EC 6.3.2.9): AASI_RS04185 (WP_012472959.1, 450 aa)
- MurE, UDP-N-acetylmuramyl tripeptide synthase (COG0769; EC 6.3.2.13): AASI_RS03040 (WP_187146307.1, 486 aa)
- MurF, UDP-N-acetylmuramyl pentapeptide synthase (COG0770; EC 6.3.2.10): AASI_RS06295 (WP_012473311.1, 433 aa)
- Rfe, UDP-N-acetylmuramyl pentapeptide phosphotransferase/UDP-N-acetylglucosamine-1-phosphate transferase (COG0472; EC 2.7.8.13): AASI_RS01265 (WP_012472458.1, 404 aa)
- MurG, UDP-N-acetylglucosamine:LPS N-acetylglucosamine transferase (COG0707; EC 2.4.1.227): AASI_RS05645 (WP_012473205.1, 364 aa)
- MurI, Glutamate racemase (COG0796; EC 5.1.1.3): AASI_RS02420 (WP_012472646.1, 260 aa)
- DdlA, D-alanine-D-alanine ligase (COG1181; EC 6.3.2.4): AASI_RS01445 (WP_012472492.1, 475 aa), AASI_RS06985 (WP_012473413.1, 421 aa)
- Alr, Alanine racemase (COG0787; EC 5.1.1.1): AASI_RS00720 (WP_052290781.1, 508 aa)

Pathway or system: Mureine biosynthesis.
